Unassigned in Streptococcus pasteurianus ATCC 43144
Subsystem of AGORA2 Streptococcus pasteurianus ATCC 43144, a genome-scale metabolic model of Streptococcus pasteurianus ATCC 43144, version 2.01. It holds 3 reactions and 2 genes.

- ATP + D-glycerate -> 3-Phospho-D-glycerate + ADP + proton in the cytosol. ATP:(R)-Glycerate 3-Phosphotransferase Ec:2.7.1.31, encoded by SGPB_RS07005.
- Isocitrate + Nicotinamide adenine dinucleotide phosphate <-> oxalatosuccinate(3-) + proton + Nicotinamide adenine dinucleotide phosphate - reduced in the cytosol. Isocitrate:NADP+ Oxidoreductase (Decarboxylating) Ec:1.1.1.42, encoded by SGPB_RS03200.
- oxalatosuccinate(3-) + proton -> 2-Oxoglutarate + Carbon dioxide in the cytosol. Oxalosuccinate:NADP+ Oxidoreductase (Decarboxylating) Ec:1.1.1.42, encoded by SGPB_RS03200.

Genes: SGPB_RS03200, SGPB_RS07005